# Cationic antimicrobial peptide (CAMP) resistance - Simkania negevensis
KEGG pathway sng01503
Organism: Simkania negevensis (Prokaryotes > Bacteria > Chlamydiota > Simkania)
The steps and any description are KEGG's general ones. This genome's genes are matched to them by orthology.
Class: Human Diseases > Drug resistance: antimicrobial

Interactions and regulation (reference wiring, genes placed by orthology)
lpxA activates KDO2-lipid A.

Genes
amiA (SNE_A05000): putative N-acetylmuramoyl-L-alanine amidase [K01448; EC 3.5.1.28]
SNE_A16640: hypothetical protein [K04771; EC 3.4.21.107]
htrA (SNE_A16650): DO Serine protease [K04771; EC 3.4.21.107]
SNE_A04510: hypothetical protein [K12340]
SNE_A11240: putative outer membrane factor (OMF) family efflux porin [K12340]
lpxA (SNE_A21390): acyl-[acyl-carrier-protein]--UDP-N-acetylglucosamineO-acyltransferase [K00677; EC 2.3.1.129]
